Reactions with no subsystem in Loktanella koreensis DSM 17925
Subsystem of EMBL GEMs Loktanella koreensis DSM 17925, a genome-scale metabolic model of Loktanella koreensis DSM 17925. It holds 14 reactions and 11 genes.

1. Alcohol dehydrogenase (propanol) (ALCD3), EC 1.1.1.202
   Nicotinamide adenine dinucleotide + 1-Propanol ⇌ H+ + Nicotinamide adenine dinucleotide - reduced + Propanal  (cytosol)
   Genes: WP_089993919.1

2. 3 hydroxyacyl CoA dehydratase  3 hydroxydodecanoyl CoA (ECOAH5_2)
   (S)-3-Hydroxydodecanoyl-CoA ⇌ H2O + Trans Dodec 2 enoyl CoA  (cytosol)
   Genes: WP_089996920.1

3. Glutaredoxin reductase (GRXR), EC 1.8.4.2
   Glutaredoxin (oxidized) + 2 Reduced glutathione → Glutaredoxin (reduced) + Oxidized glutathione  (cytosol)
   Genes: WP_089991741.1 or WP_089997191.1

4. SCYSSL (SCYSSL_1)
   2 Reduced glutathione + S-Sulfo-L-cysteine ⇌ L-Cysteine + Oxidized glutathione + H+ + Sulfite  (cytosol)

5. Biomass reaction (Growth)
   0.000215957 10-Formyltetrahydrofolate + 0.497466 L-Alanine + 0.000215957 S-Adenosyl-L-methionine + 0.286451 L-Arginine + 0.233442 L-Asparagine + 0.233442 L-Aspartate + 52.4155 ATP + 0.00504062 Calcium + 0.00504062 Chloride + 0.000557809 Coenzyme A + 9.68419e-05 Co2+ + 0.129292 CTP + 0.000686609 Cu2+ + 0.0886878 L-Cysteine + 0.0253397 DATP + 0.0261638 DCTP + 0.0261638 DGTP + 0.0253397 DTTP + 0.000215957 Flavin adenine dinucleotide oxidized + 0.00650293 Fe2+ + 0.00756142 Fe3+ + 0.254849 L-Glutamine + 0.254849 L-Glutamate + 0.59329 Glycine + 0.208303 GTP + 47.0666 H2O + 0.0917461 L-Histidine + 0.281354 L-Isoleucine + 0.189029 Potassium + 0.436303 L-Leucine + 0.332324 L-Lysine + 0.148832 L-Methionine + 0.00840103 Magnesium + 0.000215957 5,10-Methylenetetrahydrofolate + 0.000669178 Mn2+ + 9.68419e-05 Menaquinol 8 + 0.00177318 Nicotinamide adenine dinucleotide + 0.000432883 Nicotinamide adenine dinucleotide phosphate + 0.179414 L-Phenylalanine + 0.214074 L-Proline + 0.000215957 Pyridoxal 5'-phosphate + 0.000215957 Riboflavin + 0.208977 L-Serine + 0.004201 Sulfate + 0.000215957 5,6,7,8-Tetrahydrofolate + 0.000215957 Thiamine diphosphate + 0.245675 L-Threonine + 0.0550478 L-Tryptophan + 0.133541 L-Tyrosine + 0.0968419 Undecaprenyl-diphospho-N-acetylmuramoyl-(N-acetylglucosamine)-L-ala-D-glu-meso-2,6-diaminopimeloyl-D-ala-D-ala + 0.139553 UTP + 0.409798 L-Valine + 0.000330231 Zinc → 52.2462 ADP + 52.2462 H+ + 52.242 Phosphate + 0.749462 Diphosphate  (cytosol)

6. Glutathione peroxidase (GTHPe_1)
   Oxidized glutathione + 2 H2O ⇌ 2 Reduced glutathione + Hydrogen peroxide  (extracellular space)
   Genes: WP_089994662.1

7. 3 hydroxyacyl CoA dehydrogenase  acetoacetyl CoA (HACD1_2)
   Acetoacetyl-CoA + H+ + Nicotinamide adenine dinucleotide - reduced ⇌ Nicotinamide adenine dinucleotide + S 3 Hydroxybutyryl CoA  (cytosol)
   Genes: WP_089997128.1

8. 3 hydroxyacyl CoA dehydratase  3 hydroxybutanoyl CoA (ECOAH1_2)
   S 3 Hydroxybutyryl CoA ⇌ Crotonoyl-CoA + H2O  (cytosol)
   Genes: WP_089996920.1

9. Acetohydroxy acid isomeroreductase (KARA1i), EC 1.1.1.86
   (S)-2-Acetolactate + H+ + Nicotinamide adenine dinucleotide phosphate - reduced → (R)-2,3-Dihydroxy-3-methylbutanoate + Nicotinamide adenine dinucleotide phosphate  (cytosol)
   Genes: WP_089990051.1

10. 3-ketoacyl-CoA thiolase (KAT2), EC 2.3.1.9
   3-Oxohexanoyl-CoA + Coenzyme A → Acetyl-CoA + Butanoyl-CoA  (cytosol)
   Genes: WP_089997027.1

11. Hydroxymethylglutaryl CoA synthase (ir) (HMGCOASi), EC 2.3.3.10
   Acetoacetyl-CoA + Acetyl-CoA + H2O → Coenzyme A + H+ + Hydroxymethylglutaryl CoA  (cytosol)

12. Phosphoglycerate kinase (PGK_1)
   3-Phospho-D-glyceroyl phosphate + ADP ⇌ 3-Phospho-D-glycerate + ATP  (cytosol)
   Genes: WP_089990566.1

13. Phosphoglycerate mutase (PGM_1), EC 5.4.2.12
   3-Phospho-D-glycerate ⇌ D-Glycerate 2-phosphate  (cytosol)
   Genes: WP_089993352.1

14. Xylose isomerase (XYLI2i), EC 5.3.1.5
   D-Fructose → D-Glucose  (cytosol)
   Genes: WP_089996705.1

Genes: WP_089993919.1, WP_089996920.1, WP_089991741.1, WP_089997191.1, WP_089994662.1, WP_089997128.1, WP_089990051.1, WP_089997027.1, WP_089990566.1, WP_089993352.1, WP_089996705.1